Pathway: Penicillin and cephalosporin biosynthesis - Mucilaginibacter sabulilitoris
KEGG pathway msab00311
Organism: Mucilaginibacter sabulilitoris (Prokaryotes > Bacteria > Bacteroidota > Mucilaginibacter)
Projected from a reference pathway through KEGG orthologs, so not all of it need apply to this organism.
Class: Metabolism > Biosynthesis of other secondary metabolites

Penicillins (Penams) and cephalosporins (cephems) are beta-lactam antibiotics containing 6-aminopenicillanate (6-APA) and 7-aminocephalosporanate (7-ACA) nuclei, respectively. 6-APA and 7-ACA are key intermediates for a variety of semisynthetic penicillin and cephalosporin derivatives. Penicillins are produced only by fungi, while cephalosporins (including cephamycins) are produced by fungi and bacteria. Both antibiotics are synthesized from L-2-aminoadipate, L-cysteine and L-valine through a common pathway. It starts with the condensation of these three amino acids by the non-ribosomal peptide synthetase to form the tripeptide delta-(L-2-aminoadipyl)-L-cysteinyl-D-valine (ACV). The linear ACV tripeptide is then converted to bicyclic isopenicillin N by isopenicillin N synthase, in which the beta-lactam ring is formed. Isopenicillin N is the branch point of penicillin and cephalosporin pathways.

Reactions
- Cephalosporin C => Deacetylcephalosporin C. Cephalosporin C + H2O <=> Deacetylcephalosporin C + Acetate (R03062, EC 3.1.1.41). Catalysed by cephalosporin-C deacetylase: SNE25_29335.
- Penicillin => 6-Aminopenicillanate. Penicillin + H2O <=> Carboxylate + 6-Aminopenicillanate (R02170, EC 3.5.1.11). Catalysed by penicillin G amidase: SNE25_27200.
